Organism: Neiella litorisoli. Proteins placed by automatic annotation (unreviewed entries).

Member: cytochrome-c oxidase (EC 7.1.1.9). Genes: ccoN (IC617_09250, A0A8J6QHB7), ctaD (IC617_17030, A0A8J6R443)
  4 Fe(II)-[cytochrome c] + O2 + 8 H(+)(in) = 4 Fe(III)-[cytochrome c] + 2 H2O + 4 H(+)(out) [RHEA:11436]
Other members. Genes: ccoP (IC617_09235, A0A8J6UPW1)

Pathway: oxidative phosphorylation (energy metabolism) in Neiella litorisoli.
